Pathway: Viral carcinogenesis - Echinops telfairi (small Madagascar hedgehog)
KEGG pathway etf05203
Organism: Echinops telfairi (small Madagascar hedgehog) (Eukaryotes > Animals > Mammals > other Eutheria)
Projected from a reference pathway through KEGG orthologs, so not all of it need apply to this organism.
Class: Human Diseases > Cancer: overview

There is a strong association between viruses and the development of human malignancies. We now know that at least six human viruses, Epstein-Barr virus (EBV), hepatitis B virus (HBV), hepatitis C virus (HCV), human papilloma virus (HPV), human T-cell lymphotropic virus (HTLV-1) and Kaposi's associated sarcoma virus (KSHV) contribute to 10-15% of the cancers worldwide. Via expression of many potent oncoproteins, these tumor viruses promote an aberrant cell-proliferation via modulating cellular cell-signaling pathways and escape from cellular defense system such as blocking apoptosis. Human tumor virus oncoproteins can also disrupt pathways that are necessary for the maintenance of the integrity of host cellular genome. Viruses that encode such activities can contribute to initiation as well as progression of human cancers.

## Interactions and regulation (reference wiring, genes placed by orthology)
- Key: -> activation, -| inhibition, => induced expression, =| repressed expression, --- binding, -+- dissociation, ..> indirect effect, -/- lost interaction, ... state change.
- MDM2 -| TP53/101647784 [TP53]
- CREBBP/EP300 -| TP53/101647784 [TP53]
- PSMC1 -| RB1

## Genes
- PKM (101656931): pyruvate kinase PKM [K00873; EC 2.7.1.40]
- PIK3CD (101640675): phosphatidylinositol 4,5-bisphosphate 3-kinase catalytic subunit delta isoform [K00922; EC 2.7.1.153]
- PIK3CA (101641853): phosphatidylinositol 4,5-bisphosphate 3-kinase catalytic subunit alpha isoform [K00922; EC 2.7.1.153]
- PIK3CB (101654217): phosphatidylinositol 4,5-bisphosphate 3-kinase catalytic subunit beta isoform [K00922; EC 2.7.1.153]
- CDK1 (101649161): cyclin-dependent kinase 1 [K02087; EC 2.7.11.22, 2.7.11.23]
- CDK4 (101654378): cyclin-dependent kinase 4 [K02089; EC 2.7.11.22]
- CDK6 (101645619): cyclin-dependent kinase 6 [K02091; EC 2.7.11.22]
- ATP6V0D1 (101638374): V-type proton ATPase subunit d 1 [K02146]
- ATP6V0D2 (101660301): V-type proton ATPase subunit d 2 [K02146]
- BAD (101658729): bcl2-associated agonist of cell death [K02158]
- BAX (101646711): apoptosis regulator BAX [K02159]
- CASP3 (101643856): caspase-3 isoform X1 [K02187; EC 3.4.22.56]
- CDK2 (101642843): cyclin-dependent kinase 2 isoform X2 [K02206; EC 2.7.11.22]
- CHEK1 (101640005): serine/threonine-protein kinase Chk1 [K02216; EC 2.7.11.1]
- 101657073: DNA polymerase beta [K02330; EC 2.7.7.7, 4.2.99.-]
- POLB (101657318): DNA polymerase beta [K02330; EC 2.7.7.7, 4.2.99.-]
- NFKB1 (101662652): nuclear factor NF-kappa-B p105 subunit isoform X1 [K02580]
- PIK3R1 (101655654): phosphatidylinositol 3-kinase regulatory subunit alpha isoform X1 [K02649]
- 101657368: phosphoinositide-3-kinase regulatory subunit alpha/beta/delta [K02649]
- PIK3R2 (101659995): phosphatidylinositol 3-kinase regulatory subunit beta [K02649]
- HRAS (101663997): GTPase HRas isoform X1 [K02833]
- PSMC1 (101654357): 26S proteasome regulatory subunit 4 [K03062]
- TBP (101649806): TATA-box-binding protein [K03120]
- TBPL2 (101650612): TATA box-binding protein-like 2 [K03120]
- TBPL1 (101655218): TATA box-binding protein-like 1 [K03120]
- GTF2A1L (101640135): transcription initiation factor TFIIA large subunit [K03122]
- 101641328: transcription initiation factor TFIIA large subunit [K03122]
- GTF2A1 (101650397): transcription initiation factor TFIIA large subunit [K03122]
- 101648056: transcription initiation factor IIA subunit 2-like [K03123]
- GTF2B (101643145): transcription initiation factor TFIIB [K03124]
- GTF2E1 (101653573): transcription initiation factor TFIIE subunit alpha [K03136]
- GTF2E2 (101643537): transcription initiation factor TFIIE subunit beta [K03137]
- GTF2H1 (101639567): transcription initiation factor TFIIH subunit 1 [K03141]
- 101662558: transcription initiation factor TFIIH subunit 2 [K03142]
- GTF2H3 (101642266): transcription initiation factor TFIIH subunit 3 [K03143]
- GTF2H4 (101651296): transcription initiation factor TFIIH subunit 4 [K03144]
- LTBR (101658048): tumor necrosis factor receptor superfamily member 3 [K03159]
- TRADD (101643813): tumor necrosis factor receptor type 1-associated DEATH domain protein isoform X3 [K03171]
- TRAF1 (101663447): LOW QUALITY PROTEIN: TNF receptor-associated factor 1 [K03172]
- TRAF2 (101643556): TNF receptor-associated factor 2 [K03173; EC 2.3.2.27]
- TRAF3 (101663779): TNF receptor-associated factor 3 isoform X1 [K03174]
- CDC20 (101643999): cell division cycle protein 20 homolog [K03363]
- SKP2 (101646103): S-phase kinase-associated protein 2 [K03875]
- C3 (101661246): complement C3 [K03990]
- CCR3 (101644890): C-C chemokine receptor type 3 [K04178]
- CCR4 (101662977): C-C chemokine receptor type 4 [K04179]
- 101649395: C-C chemokine receptor type 5 [K04180]
- CCR8 (101658811): C-C chemokine receptor type 8 [K04183]
- PRKACA (101645802): cAMP-dependent protein kinase catalytic subunit alpha isoform X2 [K04345; EC 2.7.11.11]
- PRKACB (101649991): cAMP-dependent protein kinase catalytic subunit beta isoform X1 [K04345; EC 2.7.11.11]
- GRB2 (101660259): growth factor receptor-bound protein 2 isoform X1 [K04364]
- MAPK3 (101648971): mitogen-activated protein kinase 3 [K04371; EC 2.7.11.24]
- MAPK1 (101661786): mitogen-activated protein kinase 1 [K04371; EC 2.7.11.24]
- ATF4 (101650311): cyclic AMP-dependent transcription factor ATF-4 [K04374]
- SRF (101644600): serum response factor isoform X1 [K04378]
- RAC1 (101644576): ras-related C3 botulinum toxin substrate 1 [K04392]
- 101644037: cell division control protein 42 homolog [K04393]
- CDC42 (101647533): cell division control protein 42 homolog [K04393]
- CASP8 (101638051): caspase-8 [K04398; EC 3.4.22.61]
- MAPKAPK2 (101650104): MAP kinase-activated protein kinase 2 [K04443; EC 2.7.11.1]
- JUN (101656959): transcription factor AP-1 [K04448]
- ATF2 (101656771): cyclic AMP-dependent transcription factor ATF-2 isoform X1 [K04450]
- 101647784: LOW QUALITY PROTEIN: cellular tumor antigen p53-like [K04451]
- TP53 (101656530): cellular tumor antigen p53 [K04451]
- NFKB2 (101654694): nuclear factor NF-kappa-B p100 subunit isoform X2 [K04469]
- CREBBP (101641939): CREB-binding protein [K04498; EC 2.3.1.48]
- EP300 (101647070): histone acetyltransferase p300 isoform X2 [K04498; EC 2.3.1.48]
- CCND1 (101657154): G1/S-specific cyclin-D1 [K04503]
- RHOA (101662299): transforming protein RhoA [K04513]
- RBL1 (101644403): retinoblastoma-like protein 1 [K04681]
- 101653356: cyclin-dependent kinase 4 inhibitor B [K04685]
- STAT3 (101656698): signal transducer and activator of transcription 3 isoform X2 [K04692]
- IRF9 (101663983): LOW QUALITY PROTEIN: interferon regulatory factor 9 [K04693]
- NFKBIA (101656238): NF-kappa-B inhibitor alpha [K04734]
- RELA (101663870): transcription factor p65 [K04735]
- IL6ST (101646676): interleukin-6 receptor subunit beta isoform X2 [K05060]
- IRF3 (101651495): interferon regulatory factor 3 isoform X1 [K05411]
- ACTN1 (101641688): alpha-actinin-1 [K05699]
- ACTN4 (101649676): alpha-actinin-4 isoform X5 [K05699]
- SRC (101640115): proto-oncogene tyrosine-protein kinase Src isoform X1 [K05704; EC 2.7.10.2]
- PXN (101653688): paxillin [K05760]
- GSN (101638512): gelsolin [K05768]
- SCIN (101655969): adseverin [K05768]
- LYN (101662820): tyrosine-protein kinase Lyn isoform X1 [K05854; EC 2.7.10.2]
- SYK (101654763): tyrosine-protein kinase SYK [K05855; EC 2.7.10.2]
- CREB1 (101646557): cyclic AMP-responsive element-binding protein 1 isoform X1 [K05870]
- RBPJ (101652087): recombining binding protein suppressor of hairless isoform X1 [K06053]
- RBPJL (101657883): recombining binding protein suppressor of hairless-like protein [K06053]
- KAT2A (101655246): histone acetyltransferase KAT2A isoform X2 [K06062; EC 2.3.1.48]
- KAT2B (101662560): histone acetyltransferase KAT2B [K06062; EC 2.3.1.48]
- SNW1 (101647589): SNW domain-containing protein 1 [K06063]
- HDAC1 (101664236): histone deacetylase 1 [K06067; EC 3.5.1.98]
- HDAC2 (101664320): histone deacetylase 2 [K06067; EC 3.5.1.98]
- RB1 (101646101): retinoblastoma-associated protein isoform X5 [K06618]
- 123521593: cyclin-dependent kinase 4 inhibitor B-like [K06621]
- CDKN1B (101641071): cyclin-dependent kinase inhibitor 1B [K06624]
- CDKN1A (101660587): cyclin-dependent kinase inhibitor 1 [K06625]
- CCNE1 (101649401): G1/S-specific cyclin-E1 isoform X1 [K06626]
- CCNE2 (101651720): G1/S-specific cyclin-E2 [K06626]
- CCNA2 (101642639): cyclin-A2 [K06627]
- CCNA1 (101657266): cyclin-A1 [K06627]
- YWHAE (101644365): 14-3-3 protein epsilon [K06630]
- MDM2 (101658440): E3 ubiquitin-protein ligase Mdm2 isoform X1 [K06643; EC 2.3.2.27]
- MAD1L1 (101661634): mitotic spindle assembly checkpoint protein MAD1 [K06679]
- 101648901: HLA class I histocompatibility antigen, alpha chain G-like [K06751]
- 101651706: HLA class I histocompatibility antigen, B alpha chain-like isoform X2 [K06751]
- 101651748: patr class I histocompatibility antigen, A-2 alpha chain-like isoform X2 [K06751]
- 101656976: HLA class I histocompatibility antigen, alpha chain G-like isoform X1 [K06751]
- 101659346: class I histocompatibility antigen, Gogo-C*0203 alpha chain isoform X1 [K06751]
- 105979518: LOW QUALITY PROTEIN: patr class I histocompatibility antigen, B-2 alpha chain-like [K06751]
- IKBKG (101648136): NF-kappa-B essential modulator isoform X1 [K07210]
- KRAS (101639926): GTPase KRas isoform X3 [K07827]
- 101649328: GTPase NRas-like [K07828]
- NRAS (101653520): GTPase NRas [K07828]
- RASA2 (101649748): ras GTPase-activating protein 2 isoform X2 [K08053]
- HPN (101652789): serine protease hepsin isoform X1 [K08665; EC 3.4.21.106]
- CREB5 (101648034): cyclic AMP-responsive element-binding protein 5 isoform X2 [K09047]
- CREB3L1 (101639977): cyclic AMP-responsive element-binding protein 3-like protein 1 [K09048]
- CREB3 (101648900): cyclic AMP-responsive element-binding protein 3 isoform X1 [K09048]
- CREB3L2 (101653565): cyclic AMP-responsive element-binding protein 3-like protein 2 [K09048]
- CREB3L4 (101654039): cyclic AMP-responsive element-binding protein 3-like protein 4 isoform X3 [K09048]
- CREB3L3 (101654666): cyclic AMP-responsive element-binding protein 3-like protein 3 isoform X2 [K09048]
- ATF6B (101662802): cyclic AMP-dependent transcription factor ATF-6 beta isoform X2 [K09049]
- REL (101645232): proto-oncogene c-Rel [K09254]
- IRF7 (101647709): interferon regulatory factor 7 [K09447]
- DNAJA3 (101643501): dnaJ homolog subfamily A member 3, mitochondrial isoform X2 [K09504]
- TRAF5 (101655200): TNF receptor-associated factor 5 [K09849]
- PMAIP1 (101657818): phorbol-12-myristate-13-acetate-induced protein 1 isoform X2 [K10131]
- CCND2 (101657079): G1/S-specific cyclin-D2 [K10151]
- CCND3 (101639447): G1/S-specific cyclin-D3 [K10152]
- UBE3A (101657114): ubiquitin-protein ligase E3A isoform X1 [K10587; EC 2.3.2.26]
- DDB1 (101647685): DNA damage-binding protein 1 [K10610]
- UBR4 (101653241): E3 ubiquitin-protein ligase UBR4 [K10691; EC 2.3.2.27]
- JAK1 (101664197): tyrosine-protein kinase JAK1 isoform X1 [K11217; EC 2.7.10.2]
- JAK3 (101641163): tyrosine-protein kinase JAK3 [K11218; EC 2.7.10.2]
- 101661325: signal transducer and activator of transcription 5A [K11223]
- 101661010: signal transducer and activator of transcription 5B [K11224]
- 101638942: histone H2B type 1-K [K11252]
- 101639250: histone H2B type 1-C/E/F/G/I [K11252]
- 101640403: histone H2B type 1-N-like [K11252]
- 101642286: histone H2B type 1-J [K11252]
- 101647605: histone H2B type 2-E [K11252]
- 101650839: histone H2B type 1-O-like [K11252]
- 101655386: histone H2B type 1-L-like [K11252]
- 101660992: histone H2B subacrosomal variant-like [K11252]
- 101663648: histone H2B type 1-A [K11252]
- 115871466: histone H2B type 1-B-like [K11252]
- 115872667: histone H2B type 1-H-like [K11252]
- 123521648: histone H2B type 2-E1 [K11252]
- HDAC3 (101652123): histone deacetylase 3 [K11404; EC 3.5.1.98]
- HDAC8 (101648828): histone deacetylase 8 [K11405; EC 3.5.1.98]
- HDAC4 (101640663): histone deacetylase 4 [K11406; EC 3.5.1.98]
- HDAC5 (101642682): histone deacetylase 5 [K11406; EC 3.5.1.98]
- HDAC6 (101637889): histone deacetylase 6 [K11407; EC 3.5.1.98]
- HDAC7 (101654960): histone deacetylase 7 [K11408; EC 3.5.1.98]
- HDAC9 (101640475): histone deacetylase 9 [K11409; EC 3.5.1.98]
- HDAC11 (101638055): histone deacetylase 11 [K11418; EC 3.5.1.98]
- DDX3X (101644310): ATP-dependent RNA helicase DDX3X isoform X1 [K11594; EC 5.6.2.7]
- CHD4 (101660252): chromodomain-helicase-DNA-binding protein 4 isoform X3 [K11643; EC 5.6.2.-]
- USP7 (101647943): ubiquitin carboxyl-terminal hydrolase 7 [K11838; EC 3.4.19.12]
- DLG1 (101656004): disks large homolog 1 isoform X1 [K12076]
- EGR2 (101651553): E3 SUMO-protein ligase EGR2 isoform X1 [K12496]
- EGR3 (101654734): early growth response protein 3 isoform X2 [K12497]
- HNRNPK (101652363): heterogeneous nuclear ribonucleoprotein K [K12886]
- BAK1 (101656097): bcl-2 homologous antagonist/killer [K14021]
- VDAC3 (101642569): voltage-dependent anion-selective channel protein 3 isoform X2 [K15041]
- VAC14 (101647940): vacuole morphology and inheritance protein 14 [K15305]
- RANBP1 (101651749): Ran-binding protein 1 [K15306]
- 101649587: nuclear autoantigen Sp-100 [K15413]
- SND1 (101659940): staphylococcal nuclease domain-containing protein 1 [K15979]
- SCRIB (101658199): protein scribble homolog [K16175]
- EIF2AK2 (101640829): interferon-induced, double-stranded RNA-activated protein kinase [K16195; EC 2.7.11.1]
- YWHAQ (101641454): 14-3-3 protein theta [K16197]
- YWHAZ (101647575): 14-3-3 protein zeta/delta [K16197]
- YWHAB (101650912): 14-3-3 protein beta/alpha [K16197]
- 101652654: 14-3-3 protein theta-like [K16197]
- YWHAH (101644426): 14-3-3 protein eta [K16198]
- YWHAG (101655441): 14-3-3 protein gamma [K16198]
- RBL2 (101658150): retinoblastoma-like protein 2 [K16332]
- HDAC10 (101655103): polyamine deacetylase HDAC10 [K18671; EC 3.5.1.98]
